Fatty acid biosynthesis - Endozoicomonas euniceicola
KEGG pathway eei00061
Organism: Endozoicomonas euniceicola (Prokaryotes > Bacteria > other Gammaproteobacteria > Endozoicomonas)
Genes are placed on KEGG's reference pathway by orthology. The organism may not use every step.
Class: Metabolism > Lipid metabolism

Fatty acid biosynthesis, elongation (module M00083, complete in this genome)
(1) Acetyl-[acyl-carrier protein] + Malonyl-[acyl-carrier protein] => Acetoacetyl-[acp]. Acetyl-[acyl-carrier protein] + Malonyl-[acyl-carrier protein] <=> Acetoacetyl-[acp] + CO2 + Acyl-carrier protein (R04355, EC 2.3.1.179, 2.3.1.41). Catalysed by 3-oxoacyl-[acyl-carrier-protein] synthase I: fabB (NX720_25140); 3-oxoacyl-[acyl-carrier-protein] synthase II: fabF (NX720_01500).
(2) Acetoacetyl-[acp] <=> (3R)-3-Hydroxybutanoyl-[acyl-carrier protein]. (3R)-3-Hydroxybutanoyl-[acyl-carrier protein] + NADP+ <=> Acetoacetyl-[acp] + NADPH + H+ (R04533, EC 1.1.1.100). Catalysed by 3-oxoacyl-[acyl-carrier protein] reductase: NX720_18925, fabG (NX720_01510).
(3) (3R)-3-Hydroxybutanoyl-[acyl-carrier protein] <=> But-2-enoyl-[acyl-carrier protein]. (3R)-3-Hydroxybutanoyl-[acyl-carrier protein] <=> But-2-enoyl-[acyl-carrier protein] + H2O (R04428, EC 4.2.1.59). Catalysed by 3-hydroxyacyl-[acyl-carrier protein] dehydratase / trans-2-decenoyl-[acyl-carrier protein] isomerase: fabA (NX720_25135); 3-hydroxyacyl-[acyl-carrier-protein] dehydratase: fabZ (NX720_25680).
(4) But-2-enoyl-[acyl-carrier protein] <=> Butyryl-[acp]. Butyryl-[acp] + NAD+ <=> But-2-enoyl-[acyl-carrier protein] + NADH + H+ (R04429, EC 1.3.1.9). Catalysed by enoyl-[acyl-carrier protein] reductase / trans-2-enoyl-CoA reductase (NAD+): NX720_04115, NX720_04935.
(5) Butyryl-[acp] + Malonyl-[acyl-carrier protein] => 3-Oxohexanoyl-[acp]. Butyryl-[acp] + Malonyl-[acyl-carrier protein] <=> 3-Oxohexanoyl-[acp] + CO2 + Acyl-carrier protein (R04952, EC 2.3.1.179, 2.3.1.41). Catalysed by 3-oxoacyl-[acyl-carrier-protein] synthase I: fabB; 3-oxoacyl-[acyl-carrier-protein] synthase II: fabF.
(6) 3-Oxohexanoyl-[acp] <=> (3R)-3-Hydroxyhexanoyl-[acyl-carrier protein]. (3R)-3-Hydroxyhexanoyl-[acyl-carrier protein] + NADP+ <=> 3-Oxohexanoyl-[acp] + NADPH + H+ (R04953, EC 1.1.1.100). Catalysed by 3-oxoacyl-[acyl-carrier protein] reductase: NX720_18925, fabG.
(7) (3R)-3-Hydroxyhexanoyl-[acyl-carrier protein] <=> trans-Hex-2-enoyl-[acp]. (3R)-3-Hydroxyhexanoyl-[acyl-carrier protein] <=> trans-Hex-2-enoyl-[acp] + H2O (R04954, EC 4.2.1.59). Catalysed by 3-hydroxyacyl-[acyl-carrier protein] dehydratase / trans-2-decenoyl-[acyl-carrier protein] isomerase: fabA; 3-hydroxyacyl-[acyl-carrier-protein] dehydratase: fabZ.
(8) trans-Hex-2-enoyl-[acp] <=> Hexanoyl-[acp]. Hexanoyl-[acp] + NAD+ <=> trans-Hex-2-enoyl-[acp] + NADH + H+ (R04955, EC 1.3.1.9). Catalysed by enoyl-[acyl-carrier protein] reductase / trans-2-enoyl-CoA reductase (NAD+): NX720_04115, NX720_04935.
(9) Hexanoyl-[acp] + Malonyl-[acyl-carrier protein] => 3-Oxooctanoyl-[acp]. Hexanoyl-[acp] + Malonyl-[acyl-carrier protein] <=> 3-Oxooctanoyl-[acp] + CO2 + Acyl-carrier protein (R04957, EC 2.3.1.179, 2.3.1.41). Catalysed by 3-oxoacyl-[acyl-carrier-protein] synthase I: fabB; 3-oxoacyl-[acyl-carrier-protein] synthase II: fabF.
(10) 3-Oxooctanoyl-[acp] <=> (3R)-3-Hydroxyoctanoyl-[acyl-carrier protein]. (3R)-3-Hydroxyoctanoyl-[acyl-carrier protein] + NADP+ <=> 3-Oxooctanoyl-[acp] + NADPH + H+ (R04536, EC 1.1.1.100). Catalysed by 3-oxoacyl-[acyl-carrier protein] reductase: NX720_18925, fabG.
(11) (3R)-3-Hydroxyoctanoyl-[acyl-carrier protein] <=> trans-Oct-2-enoyl-[acp]. (3R)-3-Hydroxyoctanoyl-[acyl-carrier protein] <=> trans-Oct-2-enoyl-[acp] + H2O (R04537, EC 4.2.1.59). Catalysed by 3-hydroxyacyl-[acyl-carrier protein] dehydratase / trans-2-decenoyl-[acyl-carrier protein] isomerase: fabA; 3-hydroxyacyl-[acyl-carrier-protein] dehydratase: fabZ.
(12) trans-Oct-2-enoyl-[acp] <=> Octanoyl-[acp]. Octanoyl-[acp] + NAD+ <=> trans-Oct-2-enoyl-[acp] + NADH + H+ (R04958, EC 1.3.1.9). Catalysed by enoyl-[acyl-carrier protein] reductase / trans-2-enoyl-CoA reductase (NAD+): NX720_04115, NX720_04935.
(13) Octanoyl-[acp] + Malonyl-[acyl-carrier protein] => 3-Oxodecanoyl-[acp]. Octanoyl-[acp] + Malonyl-[acyl-carrier protein] <=> 3-Oxodecanoyl-[acp] + CO2 + Acyl-carrier protein (R04960, EC 2.3.1.179, 2.3.1.41). Catalysed by 3-oxoacyl-[acyl-carrier-protein] synthase I: fabB; 3-oxoacyl-[acyl-carrier-protein] synthase II: fabF.
(14) 3-Oxodecanoyl-[acp] <=> (3R)-3-Hydroxydecanoyl-[acyl-carrier protein]. (3R)-3-Hydroxydecanoyl-[acyl-carrier protein] + NADP+ <=> 3-Oxodecanoyl-[acp] + NADPH (R04534, EC 1.1.1.100). Catalysed by 3-oxoacyl-[acyl-carrier protein] reductase: NX720_18925, fabG.
(15) (3R)-3-Hydroxydecanoyl-[acyl-carrier protein] <=> trans-Dec-2-enoyl-[acp]. (3R)-3-Hydroxydecanoyl-[acyl-carrier protein] <=> trans-Dec-2-enoyl-[acp] + H2O (R04535, EC 4.2.1.59). Catalysed by 3-hydroxyacyl-[acyl-carrier protein] dehydratase / trans-2-decenoyl-[acyl-carrier protein] isomerase: fabA; 3-hydroxyacyl-[acyl-carrier-protein] dehydratase: fabZ.
(16) trans-Dec-2-enoyl-[acp] <=> Decanoyl-[acp]. Decanoyl-[acp] + NAD+ <=> trans-Dec-2-enoyl-[acp] + NADH + H+ (R04961, EC 1.3.1.9). Catalysed by enoyl-[acyl-carrier protein] reductase / trans-2-enoyl-CoA reductase (NAD+): NX720_04115, NX720_04935.
(17) Decanoyl-[acp] + Malonyl-[acyl-carrier protein] => 3-Oxododecanoyl-[acp]. Decanoyl-[acp] + Malonyl-[acyl-carrier protein] <=> 3-Oxododecanoyl-[acp] + CO2 + Acyl-carrier protein (R04963, EC 2.3.1.179, 2.3.1.41). Catalysed by 3-oxoacyl-[acyl-carrier-protein] synthase I: fabB; 3-oxoacyl-[acyl-carrier-protein] synthase II: fabF.
(18) 3-Oxododecanoyl-[acp] <=> (3R)-3-Hydroxydodecanoyl-[acyl-carrier protein]. (3R)-3-Hydroxydodecanoyl-[acyl-carrier protein] + NADP+ <=> 3-Oxododecanoyl-[acp] + NADPH + H+ (R04964, EC 1.1.1.100). Catalysed by 3-oxoacyl-[acyl-carrier protein] reductase: NX720_18925, fabG.
(19) (3R)-3-Hydroxydodecanoyl-[acyl-carrier protein] <=> trans-Dodec-2-enoyl-[acp]. (3R)-3-Hydroxydodecanoyl-[acyl-carrier protein] <=> trans-Dodec-2-enoyl-[acp] + H2O (R04965, EC 4.2.1.59). Catalysed by 3-hydroxyacyl-[acyl-carrier protein] dehydratase / trans-2-decenoyl-[acyl-carrier protein] isomerase: fabA; 3-hydroxyacyl-[acyl-carrier-protein] dehydratase: fabZ.
(20) trans-Dodec-2-enoyl-[acp] <=> Dodecanoyl-[acyl-carrier protein]. Dodecanoyl-[acyl-carrier protein] + NAD+ <=> trans-Dodec-2-enoyl-[acp] + NADH + H+ (R04724, EC 1.3.1.9). Catalysed by enoyl-[acyl-carrier protein] reductase / trans-2-enoyl-CoA reductase (NAD+): NX720_04115, NX720_04935.
(21) Dodecanoyl-[acyl-carrier protein] + Malonyl-[acyl-carrier protein] => 3-Oxotetradecanoyl-[acp]. Dodecanoyl-[acyl-carrier protein] + Malonyl-[acyl-carrier protein] <=> 3-Oxotetradecanoyl-[acp] + CO2 + Acyl-carrier protein (R04726, EC 2.3.1.179, 2.3.1.41). Catalysed by 3-oxoacyl-[acyl-carrier-protein] synthase I: fabB; 3-oxoacyl-[acyl-carrier-protein] synthase II: fabF.
(22) 3-Oxotetradecanoyl-[acp] <=> (3R)-3-Hydroxytetradecanoyl-[acyl-carrier protein]. (3R)-3-Hydroxytetradecanoyl-[acyl-carrier protein] + NADP+ <=> 3-Oxotetradecanoyl-[acp] + NADPH + H+ (R04566, EC 1.1.1.100). Catalysed by 3-oxoacyl-[acyl-carrier protein] reductase: NX720_18925, fabG.
(23) (3R)-3-Hydroxytetradecanoyl-[acyl-carrier protein] <=> trans-Tetradec-2-enoyl-[acp]. (3R)-3-Hydroxytetradecanoyl-[acyl-carrier protein] <=> trans-Tetradec-2-enoyl-[acp] + H2O (R04568, EC 4.2.1.59). Catalysed by 3-hydroxyacyl-[acyl-carrier protein] dehydratase / trans-2-decenoyl-[acyl-carrier protein] isomerase: fabA; 3-hydroxyacyl-[acyl-carrier-protein] dehydratase: fabZ.
(24) trans-Tetradec-2-enoyl-[acp] <=> Tetradecanoyl-[acp]. Tetradecanoyl-[acp] + NAD+ <=> trans-Tetradec-2-enoyl-[acp] + NADH + H+ (R04966, EC 1.3.1.9). Catalysed by enoyl-[acyl-carrier protein] reductase / trans-2-enoyl-CoA reductase (NAD+): NX720_04115, NX720_04935.
(25) Tetradecanoyl-[acp] + Malonyl-[acyl-carrier protein] => 3-Oxohexadecanoyl-[acp]. Tetradecanoyl-[acp] + Malonyl-[acyl-carrier protein] <=> 3-Oxohexadecanoyl-[acp] + CO2 + Acyl-carrier protein (R04968, EC 2.3.1.179, 2.3.1.41). Catalysed by 3-oxoacyl-[acyl-carrier-protein] synthase I: fabB; 3-oxoacyl-[acyl-carrier-protein] synthase II: fabF.
(26) 3-Oxohexadecanoyl-[acp] <=> (3R)-3-Hydroxypalmitoyl-[acyl-carrier protein]. (3R)-3-Hydroxypalmitoyl-[acyl-carrier protein] + NADP+ <=> 3-Oxohexadecanoyl-[acp] + NADPH + H+ (R04543, EC 1.1.1.100). Catalysed by 3-oxoacyl-[acyl-carrier protein] reductase: NX720_18925, fabG.
(27) (3R)-3-Hydroxypalmitoyl-[acyl-carrier protein] <=> trans-Hexadec-2-enoyl-[acp]. (3R)-3-Hydroxypalmitoyl-[acyl-carrier protein] <=> trans-Hexadec-2-enoyl-[acp] + H2O (R04544, EC 4.2.1.59). Catalysed by 3-hydroxyacyl-[acyl-carrier protein] dehydratase / trans-2-decenoyl-[acyl-carrier protein] isomerase: fabA; 3-hydroxyacyl-[acyl-carrier-protein] dehydratase: fabZ.
(28) trans-Hexadec-2-enoyl-[acp] <=> Hexadecanoyl-[acp]. Hexadecanoyl-[acp] + NAD+ <=> trans-Hexadec-2-enoyl-[acp] + NADH + H+ (R04969, EC 1.3.1.9). Catalysed by enoyl-[acyl-carrier protein] reductase / trans-2-enoyl-CoA reductase (NAD+): NX720_04115, NX720_04935.

Fatty acid biosynthesis, initiation (module M00082, complete in this genome)
(1) Acetyl-CoA <=> Malonyl-CoA. ATP + Acetyl-CoA + HCO3- <=> ADP + Orthophosphate + Malonyl-CoA (R00742, EC 6.4.1.2). Catalysed by acetyl-CoA carboxylase, biotin carboxylase subunit: accC (NX720_17685); acetyl-CoA carboxylase carboxyl transferase subunit alpha: accA (NX720_25640); acetyl-CoA carboxylase carboxyl transferase subunit beta: accD (NX720_00445); acetyl-CoA carboxylase biotin carboxyl carrier protein: accB (NX720_17690).
(2) Malonyl-CoA => Malonyl-[acyl-carrier protein]. Malonyl-CoA + Acyl-carrier protein <=> CoA + Malonyl-[acyl-carrier protein] (R01626, EC 2.3.1.39). Catalysed by [acyl-carrier-protein] S-malonyltransferase: fabD (NX720_01515).
(3) From the substrate of step 1: Acetyl-CoA => Acetyl-[acyl-carrier protein]. Reaction R01624. No gene is listed for this step.
(4) Acetyl-[acyl-carrier protein] + Malonyl-[acyl-carrier protein] => Acetoacetyl-[acp]. Reaction R04355 (fabB, fabF), as in step 1 of module M00083.
* Alternative to steps 3-4: Acetyl-CoA + Malonyl-[acyl-carrier protein] => Acetoacetyl-[acp]. Acetyl-CoA + Malonyl-[acyl-carrier protein] <=> Acetoacetyl-[acp] + CoA + CO2 (R10707, EC 2.3.1.180). Catalysed by acetoacetyl-[acyl-carrier protein] synthase: NX720_23460.

Further reactions
* Hexadecanoic acid => Palmitoyl-CoA. ATP + Hexadecanoic acid + CoA <=> AMP + Palmitoyl-CoA + Diphosphate (R01280, EC 6.2.1.3). Catalysed by long-chain-fatty-acid---CoA ligase: NX720_15125, NX720_19555, NX720_22335, NX720_00555.
* Acyl-[acyl-carrier protein] + Malonyl-[acyl-carrier protein] => 3-Oxoacyl-[acyl-carrier protein]. Acyl-[acyl-carrier protein] + Malonyl-[acyl-carrier protein] <=> 3-Oxoacyl-[acyl-carrier protein] + CO2 + Acyl-carrier protein (R02768, EC 2.3.1.179, 2.3.1.41). Catalysed by 3-oxoacyl-[acyl-carrier-protein] synthase I: fabB; 3-oxoacyl-[acyl-carrier-protein] synthase II: fabF.
* 3-Oxoacyl-[acyl-carrier protein] <=> (3R)-3-Hydroxyacyl-[acyl-carrier protein]. (3R)-3-Hydroxyacyl-[acyl-carrier protein] + NADP+ <=> 3-Oxoacyl-[acyl-carrier protein] + NADPH + H+ (R02767, EC 1.1.1.100). Catalysed by 3-oxoacyl-[acyl-carrier protein] reductase: NX720_18925, fabG.
* (3R)-3-Hydroxyacyl-[acyl-carrier protein] <=> trans-2,3-Dehydroacyl-[acyl-carrier protein]. (3R)-3-Hydroxyacyl-[acyl-carrier protein] <=> trans-2,3-Dehydroacyl-[acyl-carrier protein] + H2O (R10208, EC 4.2.1.59). Catalysed by 3-hydroxyacyl-[acyl-carrier protein] dehydratase / trans-2-decenoyl-[acyl-carrier protein] isomerase: fabA; 3-hydroxyacyl-[acyl-carrier-protein] dehydratase: fabZ.
* trans-2,3-Dehydroacyl-[acyl-carrier protein] <=> Acyl-[acyl-carrier protein]. Acyl-[acyl-carrier protein] + NAD+ <=> trans-2,3-Dehydroacyl-[acyl-carrier protein] + NADH + H+ (R01403, EC 1.3.1.9). Catalysed by enoyl-[acyl-carrier protein] reductase / trans-2-enoyl-CoA reductase (NAD+): NX720_04115, NX720_04935.
* Hexadecanoyl-[acp] + Malonyl-[acyl-carrier protein] => 3-Oxostearoyl-[acp]. Hexadecanoyl-[acp] + Malonyl-[acyl-carrier protein] <=> 3-Oxostearoyl-[acp] + Acyl-carrier protein + CO2 (R07762, EC 2.3.1.179, 2.3.1.41). Catalysed by 3-oxoacyl-[acyl-carrier-protein] synthase I: fabB; 3-oxoacyl-[acyl-carrier-protein] synthase II: fabF.
* 3-Oxostearoyl-[acp] <=> (3R)-3-Hydroxyoctadecanoyl-[acyl-carrier protein]. 3-Oxostearoyl-[acp] + NADPH + H+ <=> (3R)-3-Hydroxyoctadecanoyl-[acyl-carrier protein] + NADP+ (R07763, EC 1.1.1.100). Catalysed by 3-oxoacyl-[acyl-carrier protein] reductase: NX720_18925, fabG.
* (3R)-3-Hydroxyoctadecanoyl-[acyl-carrier protein] <=> (2E)-Octadecenoyl-[acp]. (3R)-3-Hydroxyoctadecanoyl-[acyl-carrier protein] <=> (2E)-Octadecenoyl-[acp] + H2O (R07764, EC 2.3.1.-, 4.2.1.-). Catalysed by 3-hydroxyacyl-[acyl-carrier-protein] dehydratase: fabZ.
* trans-Dec-2-enoyl-[acp] <=> cis-Dec-3-enoyl-[acp] (R07639, EC 5.3.3.14). Catalysed by 3-hydroxyacyl-[acyl-carrier protein] dehydratase / trans-2-decenoyl-[acyl-carrier protein] isomerase: fabA.
* Long-chain fatty acid => Long-chain acyl-CoA. ATP + Long-chain fatty acid + CoA <=> AMP + Diphosphate + Long-chain acyl-CoA (R00390, EC 6.2.1.3). Catalysed by long-chain-fatty-acid---CoA ligase: NX720_15125, NX720_19555, NX720_22335, NX720_00555.
* Malonate => Malonyl-CoA. ATP + Malonate + CoA <=> AMP + Diphosphate + Malonyl-CoA (R12300, EC 6.2.1.76, 6.2.1.-). Catalysed by malonyl-CoA/methylmalonyl-CoA synthetase: NX720_07100.

Other genes on the map
* acpP (NX720_01505): acyl carrier protein [K02078]

Modules complete in this genome
* beta-Oxidation, acyl-CoA synthesis (M00086)
* Fatty acid biosynthesis, initiation (M00082)
* Fatty acid biosynthesis, elongation (M00083)
